Oxidative phosphorylation in Paracoccus hibiscisoli

Class: Energy metabolism. Proteins placed by automatic annotation (unreviewed entries).

Member: cytochrome-c oxidase (EC 7.1.1.9). Genes: ctaD (FA740_09895, A0A4U0QR57), ccoN (FA740_08370, A0A4U0QSK7)
  4 Fe(II)-[cytochrome c] + O2 + 8 H(+)(in) = 4 Fe(III)-[cytochrome c] + 2 H2O + 4 H(+)(out) [RHEA:11436]
Other members. Genes: ccoP (FA740_08385, A0A4V5MVY5)
